One subsystem of EMBL GEMs Aquimixticola soesokkakensis CECT 8620, a genome-scale metabolic model of Aquimixticola soesokkakensis CECT 8620: 128 reactions and 100 genes.
The model file names no subsystems; reactions are grouped by the subsystem or pathway that their identifiers have in BiGG, VMH, KEGG or MetaCyc, so a group may be only a fragment of its pathway.

- Chorismate + L-Glutamine -> 4-amino-4-deoxychorismate + L-Glutamate in the cytosol. 4-amino-4-deoxychorismate synthase (EC 2.6.1.85), encoded by WP_085835789.1.
- 4-amino-4-deoxychorismate -> 4-Aminobenzoate + H+ + Pyruvate in the cytosol. 4-aminobenzoate synthase (EC 4.1.3.38), encoded by WP_085835789.1 or WP_085836573.1.
- 4-Aminobenzoate + 6-hydroxymethyl-dihydropterin pyrophosphate -> Dihydropteroate + Diphosphate in the cytosol. Dihydropteroate synthase (EC 2.5.1.15), encoded by WP_085835743.1.
- ATP + Dihydropteroate + L-Glutamate -> ADP + 7,8-Dihydrofolate + H+ + Phosphate in the cytosol. Dihydrofolate synthase (EC 6.3.2.17), encoded by WP_085835350.1 or WP_085835743.1.
- 7,8-Dihydrofolate + H+ + NADPH <-> NADP+ + 5,6,7,8-Tetrahydrofolate in the cytosol. Dihydrofolate reductase (EC 1.5.1.3), encoded by WP_085836855.1.
- ATP + L-Cysteine + L-Glutamate -> ADP + Gamma-L-Glutamyl-L-cysteine + H+ + Phosphate in the cytosol. Gamma-glutamylcysteine synthetase (EC 6.3.2.2), no gene assigned.
- ATP + Gamma-L-Glutamyl-L-cysteine + Glycine -> ADP + Reduced glutathione + H+ + Phosphate in the cytosol. Glutathione synthetase (EC 6.3.2.3), encoded by WP_085837042.1.
- Formaldehyde + Reduced glutathione <-> Hydroxymethylglutathione in the cytosol. Formaldehyde glutathione ligase (spontaneous) (EC 4.4.1.22), spontaneous (no gene).
- Hydroxymethylglutathione + NAD+ <-> S-Formylglutathione + H+ + NADH in the cytosol. Formaldehyde dehydrogenase (EC 1.1.1, 1.1.1.284), encoded by WP_085835043.1.
- S-Formylglutathione + H2O -> Formate + Reduced glutathione + H+ in the cytosol. S-Formylglutathione hydralase (EC 3.1.2.12), encoded by WP_085835047.1.
- Oxidized glutathione + H+ + NADPH <-> 2 Reduced glutathione + NADP+ in the cytosol. Glutathione oxidoreductase (EC 1.8.1.7), encoded by WP_085835766.1.
- ATP + L-Glutamate + TRNA (Glu) -> AMP + L-Glutamyl-tRNA(Glu) + Diphosphate in the cytosol. Glutamyl-tRNA synthetase (EC 6.1.1.24), encoded by WP_085835858.1 or WP_085837897.1.
- L-Glutamyl-tRNA(Glu) + H+ + NADPH -> L-Glutamate 1-semialdehyde + NADP+ + TRNA (Glu) in the cytosol. Glutamyl-tRNA reductase (EC 1.2.1.70), no gene assigned.
- L-Glutamate 1-semialdehyde <-> 5-Amino-4-oxopentanoate in the cytosol. Glutamate-1-semialdehyde aminotransferase (EC 5.4.3.8), no gene assigned.
- 2 5-Amino-4-oxopentanoate -> H+ + 2 H2O + Porphobilinogen in the cytosol. Porphobilinogen synthase (EC 4.2.1.24), encoded by WP_085836281.1.
- H2O + 4 Porphobilinogen -> Hydroxymethylbilane + 4 Ammonium in the cytosol. Hydroxymethylbilane synthase (EC 4.3.1.8), encoded by WP_085836680.1.
- Hydroxymethylbilane -> H2O + Uroporphyrinogen III in the cytosol. Uroporphyrinogen-III synthase (EC 4.2.1.75), encoded by WP_085836357.1.
- 2 S-Adenosyl-L-methionine + Uroporphyrinogen III -> 2 S-Adenosyl-L-homocysteine + Dihydrosirohydrochlorin + H+ in the cytosol. Uroporphyrinogen methyltransferase (EC 2.1.1.107), encoded by WP_085836357.1 or WP_085836640.1.
- Dihydrosirohydrochlorin + NAD+ -> H+ + NADH + Sirohydrochlorin in the cytosol. Sirohydrochlorin dehydrogenase (NAD) (EC 1.3.1.76), encoded by WP_085836640.1.
- Fe2+ + Sirohydrochlorin -> 3 H+ + Siroheme in the cytosol. Sirohydrochlorin ferrochelatase (EC 4.99.1.4), encoded by WP_085836640.1.
- 4 H+ + Uroporphyrinogen III -> 4 CO2 + Coproporphyrinogen III in the cytosol. Uroporphyrinogen decarboxylase (uroporphyrinogen III) (EC 4.1.1.37), encoded by WP_085836679.1.
- Coproporphyrinogen III + 2 H+ + O2 -> 2 CO2 + 2 H2O + Protoporphyrinogen IX in the cytosol. Coproporphyrinogen oxidase (O2 required) (EC 1.3.3.3), encoded by WP_085834867.1 or WP_085836678.1.
- 1.5 O2 + Protoporphyrinogen IX -> 3 H2O + Protoporphyrin in the cytosol. Protoporphyrinogen oxidase (aerobic) (EC 1.3.3.4), encoded by WP_085834874.1.
- Fe2+ + Protoporphyrin -> 2 H+ + Protoheme in the cytosol. Ferrochelatase (EC 4.99.1.1), encoded by WP_085834848.1.
- Farnesyl diphosphate + H2O + Protoheme -> Heme O + Diphosphate in the cytosol. Heme O synthase (EC 2.5.1.-), encoded by WP_085835799.1.
- 2 S-Adenosyl-L-methionine + Coproporphyrinogen III -> 2 CO2 + 2 5'-Deoxyadenosine + 2 L-Methionine + Protoporphyrinogen IX in the cytosol. Oxygen Independent coproporphyrinogen-III oxidase (EC 1.3.99.22), encoded by WP_085834867.1 or WP_085836681.1.
- 5'-Deoxyadenosine + H2O -> 5'-deoxyribose + Adenine in the cytosol. 5'-deoxyadenosine nuclosidase, no gene assigned.
- L-Glutamate + 2-Oxo-3-hydroxy-4-phosphobutanoate <-> 2-Oxoglutarate + O-Phospho-4-hydroxy-L-threonine in the cytosol. O-Phospho-4-hydroxy-L-threonine:2-oxoglutarate aminotransferase (EC 2.6.1.52), no gene assigned.
- H2O + O-Phospho-4-hydroxy-L-threonine -> 4-Hydroxy-L-threonine + Phosphate in the cytosol. 4-Hydroxy-L-threonine synthase (EC 4.2.3.1), encoded by WP_085835794.1.
- 4-Hydroxy-L-threonine + ATP -> ADP + H+ + O-Phospho-4-hydroxy-L-threonine in the cytosol. 4-Hydroxy-L-threonine kinase (EC 2.7.1), no gene assigned.
- 1-deoxy-D-xylulose 5-phosphate + NAD+ + O-Phospho-4-hydroxy-L-threonine -> CO2 + H+ + 2 H2O + NADH + Pyridoxine 5'-phosphate + Phosphate in the cytosol. Pyridoxine 5'-phosphate synthase, encoded by WP_085835359.1 and WP_085837797.1.
- O2 + Pyridoxine 5'-phosphate -> Hydrogen peroxide + Pyridoxal 5'-phosphate in the cytosol. Pyridoxine 5'-phosphate oxidase (EC 1.4.3.5), encoded by WP_085837830.1.
- D-Alanine + Pyridoxal 5'-phosphate -> Pyridoxamine 5'-phosphate + Pyruvate in the cytosol. D-alanine transaminase, encoded by WP_085837935.1.
- H2O + Pyridoxamine 5'-phosphate -> Phosphate + Pyridoxamine in the cytosol. Hypothetical enyme (EC 3.1.3.74), no gene assigned.
- H2O + O2 + Pyridoxamine 5'-phosphate -> Hydrogen peroxide + Ammonium + Pyridoxal 5'-phosphate in the cytosol. Pyridoxamine 5'-phosphate oxidase (EC 1.4.3.5), encoded by WP_085837830.1.
- L-Alanine + Pyridoxal 5'-phosphate -> Pyridoxamine 5'-phosphate + Pyruvate in the cytosol. Alanine transaminase, encoded by WP_085837935.1.
- 2-Demethylmenaquinone 8 + S-Adenosyl-L-methionine -> S-Adenosyl-L-homocysteine + H+ + Menaquinone 8 in the cytosol. S-adenosylmethione:2-demethylmenaquinone methyltransferase, encoded by WP_085834949.1 or WP_085837714.1.
- L-Aspartate + Menaquinone 8 -> H+ + Iminoaspartate + Menaquinol 8 in the cytosol. L-aspartate oxidase, encoded by WP_085836534.1.
- Dihydroxyacetone phosphate + Iminoaspartate -> 2 H2O + Phosphate + Quinolinate in the cytosol. Quinolinate synthase (EC 2.5.1.72), encoded by WP_085836642.1.
- 2 H+ + 5-Phospho-alpha-D-ribose 1-diphosphate + Quinolinate -> CO2 + Nicotinate D-ribonucleotide + Diphosphate in the cytosol. Nicotinate-nucleotide diphosphorylase (carboxylating) (EC 2.4.2.19), encoded by WP_085836643.1.
- 5-amino-1-(5-phospho-D-ribosyl)imidazole + H2O -> 4-Amino-2-methyl-5-phosphomethylpyrimidine + 2 Formate + 4 H+ in the cytosol. 4-amino-2-methyl-5-phosphomethylpyrimidine synthetase, encoded by WP_085837744.1.
- 4-Amino-2-methyl-5-phosphomethylpyrimidine + ATP -> 2-Methyl-4-amino-5-hydroxymethylpyrimidine diphosphate + ADP in the cytosol. Phosphomethylpyrimidine kinase (EC 2.7.4.7), encoded by WP_085837749.1.
- 2-Methyl-4-amino-5-hydroxymethylpyrimidine diphosphate + 4-Methyl-5-(2-phosphoethyl)-thiazole + H+ -> Diphosphate + Thiamin monophosphate in the cytosol. Thiamine-phosphate diphosphorylase (EC 2.5.1.3), encoded by WP_085837747.1 or WP_085837749.1.
- ATP + Thiamin monophosphate -> ADP + Thiamine diphosphate in the cytosol. Thiamine-phosphate kinase (EC 2.7.4.16), no gene assigned.
- 5-amino-1-(5-phospho-D-ribosyl)imidazole + H2O + NAD+ -> 4-Amino-2-methyl-5-phosphomethylpyrimidine + 2 Formate + 3 H+ + NADH in the cytosol. 4-amino-2-methyl-5-phosphomethylpyrimidine synthetase, encoded by WP_085837744.1.
- L-Aspartate + Ubiquinone-8 -> H+ + Iminoaspartate + Ubiquinol-8 in the cytosol. L-aspartate oxidase, encoded by WP_085836534.1.
- L-Aspartate + Fumarate -> H+ + Iminoaspartate + Succinate in the cytosol. L-aspartate oxidase (EC 1.5.99), encoded by WP_085836534.1.
- L-Aspartate + O2 -> H+ + Hydrogen peroxide + Iminoaspartate in the cytosol. L-aspartate oxidase (EC 1.4.3.16), encoded by WP_085836534.1.
- Dethiobiotin + 2 Sulfur <-> Biotin + Hydrogen sulfide in the cytosol. Biotin synthase (EC 2.8.1.6), no gene assigned.
- D-Ribulose 5-phosphate -> 3,4-dihydroxy-2-butanone 4-phosphate + Formate + H+ in the cytosol. 3,4-Dihydroxy-2-butanone-4-phosphate synthase (EC 4.1.99.12), encoded by WP_085836063.1 or WP_085837238.1 or WP_085838036.1.
- 4-(1-D-Ribitylamino)-5-aminouracil + 3,4-dihydroxy-2-butanone 4-phosphate -> 6,7-Dimethyl-8-(1-D-ribityl)lumazine + 2 H2O + Phosphate in the cytosol. Riboflavin synthase (EC 2.5.1.78), encoded by WP_085836062.1 or WP_085837662.1 or (WP_085836064.1 and WP_085837662.1).
- 2 6,7-Dimethyl-8-(1-D-ribityl)lumazine -> 4-(1-D-Ribitylamino)-5-aminouracil + Riboflavin in the cytosol. Riboflavin synthase (EC 2.5.1.9), encoded by WP_085836062.1 or WP_085836064.1 or (WP_085836064.1 and WP_085837662.1).
- ATP + Riboflavin -> ADP + FMN + H+ in the cytosol. Riboflavin kinase (EC 2.7.1.26), encoded by WP_085835240.1 or WP_085835309.1.
- ATP + FMN + H+ -> FAD + Diphosphate in the cytosol. FMN adenylyltransferase (EC 2.7.7.2), encoded by WP_085835240.1.
- FMN + H+ + NADH -> Reduced FMN + NAD+ in the cytosol. FMN reductase (EC 1.5.1.42), encoded by WP_085836491.1 or WP_085837305.1.
- FMN + H+ + NADPH -> Reduced FMN + NADP+ in the cytosol. FMN reductase (EC 1.5.1.39), encoded by WP_085837305.1.
- H+ + O-Succinylbenzoyl-CoA -> 1,4-dihydroxy-2-napthoyl-CoA + H2O in the cytosol. 1,4-dihydroxy-2-napthoyl-CoA synthase, no gene assigned.
- 1,4-dihydroxy-2-napthoyl-CoA + H2O -> CoA + 1,4-Dihydroxy-2-naphthoate + H+ in the cytosol. 1,4-dihydroxy-2-napthoyl-CoA thioesterase, encoded by WP_085835830.1.
- 1,4-Dihydroxy-2-naphthoate + H+ + All-trans-Octaprenyl diphosphate -> 2-Demethylmenaquinol 8 + CO2 + Diphosphate in the cytosol. 1,4-dihydroxy-2-naphthoate octaprenyltransferase (EC 2.5.1.74), no gene assigned.
- 2-Demethylmenaquinol 8 + S-Adenosyl-L-methionine -> S-Adenosyl-L-homocysteine + H+ + Menaquinol 8 in the cytosol. S-adenosylmethione:2-demthylmenaquinole methyltransferase (menaquinone 8) (EC 2.1.1.163), encoded by WP_085834949.1.
- ATP + 1-deoxy-D-xylulose -> ADP + 1-deoxy-D-xylulose 5-phosphate + H+ in the cytosol. 1-Deoxy-D-xylulose kinase (EC 2.7.1), encoded by WP_085836516.1.
- 1-deoxy-D-xylulose 5-phosphate + H+ + NADPH -> 2-C-methyl-D-erythritol 4-phosphate + NADP+ in the cytosol. 1-deoxy-D-xylulose reductoisomerase (EC 1.1.1.267), encoded by WP_085836221.1.
- 2-C-methyl-D-erythritol 4-phosphate + CTP + H+ -> 4-(cytidine 5'-diphospho)-2-C-methyl-D-erythritol + Diphosphate in the cytosol. 2-C-methyl-D-erythritol 4-phosphate cytidylyltransferase (EC 2.7.7.60), no gene assigned.
- 4-(cytidine 5'-diphospho)-2-C-methyl-D-erythritol + ATP -> 2-phospho-4-(cytidine 5'-diphospho)-2-C-methyl-D-erythritol + ADP + H+ in the cytosol. 4-(cytidine 5'-diphospho)-2-C-methyl-D-erythritol kinase (EC 2.7.1.148), encoded by WP_085836728.1.
- 2-phospho-4-(cytidine 5'-diphospho)-2-C-methyl-D-erythritol -> 2-C-methyl-D-erythritol 2,4-cyclodiphosphate + CMP in the cytosol. 2-C-methyl-D-erythritol 2,4-cyclodiphosphate synthase (EC 4.6.1.12), encoded by WP_085836335.1.
- 2-C-methyl-D-erythritol 2,4-cyclodiphosphate + NADH -> 1-hydroxy-2-methyl-2-(E)-butenyl 4-diphosphate + H2O + NAD+ in the cytosol. 2C-methyl-D-erythritol 2,4 cyclodiphosphate dehydratase, encoded by WP_085836498.1.
- H+ + 1-hydroxy-2-methyl-2-(E)-butenyl 4-diphosphate + NADH -> Dimethylallyl diphosphate + H2O + NAD+ in the cytosol. 1-hydroxy-2-methyl-2-(E)-butenyl 4-diphosphate reductase (dmpp) (EC 1.17.1.2), encoded by WP_085835093.1 or WP_085837349.1.
- Dimethylallyl diphosphate + Isopentenyl diphosphate -> Geranyl diphosphate + Diphosphate in the cytosol. Dimethylallyltranstransferase (EC 2.5.1.1), encoded by WP_085834803.1 or WP_085836729.1.
- Geranyl diphosphate + Isopentenyl diphosphate -> Farnesyl diphosphate + Diphosphate in the cytosol. Geranyltranstransferase (EC 2.5.1.10), encoded by WP_085834803.1 or WP_085836729.1.
- Farnesyl diphosphate + 5 Isopentenyl diphosphate -> All-trans-Octaprenyl diphosphate + 5 Diphosphate in the cytosol. Octaprenyl pyrophosphate synthase (EC 2.5.1.90), encoded by WP_085836729.1.
- 4-Hydroxybenzoate + All-trans-Octaprenyl diphosphate -> 3-Octaprenyl-4-hydroxybenzoate + Diphosphate in the cytosol. Hydroxybenzoate octaprenyltransferase (EC 2.5.1.39), encoded by WP_085835285.1.
- 3-Octaprenyl-4-hydroxybenzoate + H+ -> 2-Octaprenylphenol + CO2 in the cytosol. Octaprenyl-hydroxybenzoate decarboxylase (EC 4.1.1.98), no gene assigned.
- 2-Octaprenylphenol + 0.5 O2 -> 2-Octaprenyl-6-hydroxyphenol in the cytosol. 2-Octaprenylphenol hydroxylase, encoded by WP_085834948.1.
- Farnesyl diphosphate + 8 Isopentenyl diphosphate -> 8 Diphosphate + Undecaprenyl diphosphate in the cytosol. Undecaprenyl diphosphate synthase (EC 2.5.1, 2.5.1.31, 2.5.1.), encoded by WP_085836219.1.
- H+ + 1-hydroxy-2-methyl-2-(E)-butenyl 4-diphosphate + NADH -> H2O + Isopentenyl diphosphate + NAD+ in the cytosol. 1-hydroxy-2-methyl-2-(E)-butenyl 4-diphosphate reductase (ipdp) (EC 1.17.1.2), encoded by WP_085835093.1 or WP_085837349.1.
- ATP + L-Cysteine + 1-deoxy-D-xylulose 5-phosphate + L-Tyrosine -> 4-Methyl-5-(2-phosphoethyl)-thiazole + L-Alanine + AMP + CO2 + H+ + H2O + Diphosphate + 4-Hydroxy-benzyl alcohol in the cytosol. Thiazole phosphate synthesis, encoded by WP_085837746.1.
- ATP + Dehydroglycine + 1-deoxy-D-xylulose 5-phosphate + H+ + IscS with bound sulfur + NADPH -> 4-Methyl-5-(2-phosphoethyl)-thiazole + AMP + CO2 + 2 H2O + IscS sulfur acceptor protein + NADP+ + Diphosphate in the cytosol. Thiazole phosphate synthesis, no gene assigned.
- L-Cysteine + IscS sulfur acceptor protein -> L-Alanine + IscS with bound sulfur in the cytosol. ISC Cysteine desulfuration, encoded by WP_085836315.1.
- D-Erythrose 4-phosphate + H2O + NAD+ <-> 4-Phospho-D-erythronate + 2 H+ + NADH in the cytosol. Erythrose 4-phosphate dehydrogenase (EC 1.2.1.72), encoded by WP_085837860.1.
- 4-Phospho-D-erythronate + NAD+ <-> H+ + NADH + 2-Oxo-3-hydroxy-4-phosphobutanoate in the cytosol. Erythronate 4-phosphate (4per) dehydrogenase (EC 1.1.1.290), no gene assigned.
- FAD + H+ + NADH -> FADH2 + NAD+ in the cytosol. FAD reductase (EC 1.5.1.45), encoded by WP_085835614.1.
- ATP + GDP -> AMP + H+ + Guanosine 3',5'-bis(diphosphate) in the cytosol. GDP diphosphokinase (EC 2.7.6.5), encoded by WP_085835112.1.
- H2O + Guanosine 3',5'-bis(diphosphate) -> GDP + Diphosphate in the cytosol. Guanosine-3',5'-bis(diphosphate) 3'-diphosphatase (EC 3.1.7.2), encoded by WP_085835112.1.
- GTP + H2O -> 2-Amino-4-hydroxy-6-(erythro-1,2,3-trihydroxypropyl)dihydropteridine triphosphate + Formate + H+ in the cytosol. GTP cyclohydrolase I (EC 3.5.4.16), encoded by WP_085835750.1 or WP_085837353.1.
- 2-Amino-4-hydroxy-6-(erythro-1,2,3-trihydroxypropyl)dihydropteridine triphosphate + H2O -> Dihydroneopterin monophosphate + H+ + Diphosphate in the cytosol. Dihydroneopterin triphosphate pyrophosphatase (EC 3.6.1.67), encoded by WP_085834838.1 or WP_085834971.1 or WP_085834997.1 or WP_085836690.1.
- Dihydroneopterin monophosphate + H2O -> Dihydroneopterin + Phosphate in the cytosol. Dihydroneopterin monophosphate dephosphorylase (EC 3.6.1.-), encoded by WP_085834971.1 or WP_085834997.1 or WP_085836690.1.
- Dihydroneopterin <-> 6-hydroxymethyl dihydropterin + Glycolaldehyde in the cytosol. Dihydroneopterin aldolase reversible (EC 4.1.2.25), no gene assigned.
- 6-hydroxymethyl dihydropterin + ATP -> 6-hydroxymethyl-dihydropterin pyrophosphate + AMP + H+ in the cytosol. 6-hydroxymethyl-dihydropterin pyrophosphokinase (EC 2.7.6.3), encoded by WP_085835110.1.
- GTP + 3 H2O -> 2,5-Diamino-6-(ribosylamino)-4-(3H)-pyrimidinone 5'-phosphate + Formate + 2 H+ + Diphosphate in the cytosol. GTP cyclohydrolase II (25drapp) (EC 3.5.4.25), encoded by WP_085836063.1 or WP_085838036.1.
- 2,5-Diamino-6-(ribosylamino)-4-(3H)-pyrimidinone 5'-phosphate + H+ + H2O -> 5-Amino-6-(5'-phosphoribosylamino)uracil + Ammonium in the cytosol. Diaminohydroxyphosphoribosylaminopryrimidine deaminase (25drapp) (EC 3.5.4.26), encoded by WP_085836181.1.
- 5-Amino-6-(5'-phosphoribosylamino)uracil + H+ + NADPH -> 5-Amino-6-(5'-phosphoribitylamino)uracil + NADP+ in the cytosol. 5-amino-6-(5-phosphoribosylamino)uracil reductase (EC 1.1.1.193), encoded by WP_085836181.1.
- 5-Amino-6-(5'-phosphoribitylamino)uracil + H2O -> 4-(1-D-Ribitylamino)-5-aminouracil + Phosphate in the cytosol. Pyrimidine phosphatase (EC 3.1.3.-), no gene assigned.
- ATP + GTP -> AMP + Guanosine 3'-diphosphate 5'-triphosphate + H+ in the cytosol. GTP diphosphokinase (EC 2.7.6.5), encoded by WP_085835112.1.
- Guanosine 3'-diphosphate 5'-triphosphate + H2O -> GTP + Diphosphate in the cytosol. Guanosine 3'-diphosphate 5'-triphosphate 3'-diphosphatase (EC 3.1.7.2), encoded by WP_085835112.1.
- 4-Amino-5-hydroxymethyl-2-methylpyrimidine + ATP -> 4-Amino-2-methyl-5-phosphomethylpyrimidine + ADP + H+ in the cytosol. Hydroxymethylpyrimidine kinase (ATP) (EC 2.7.1.49), encoded by WP_085837749.1.
- Chorismate <-> Isochorismate in the cytosol. Isochorismate synthase (EC 5.4.4.2), encoded by WP_085837210.1.
- H2O + Isochorismate -> 2,3-Dihydro-2,3-dihydroxybenzoate + Pyruvate in the cytosol. Isochorismatase (EC 3.3.2.1), encoded by WP_085837211.1.
- 2,3-Dihydro-2,3-dihydroxybenzoate + NAD+ <-> 2,3-Dihydroxybenzoate + H+ + NADH in the cytosol. 2,3-dihydro-2,3-dihydroxybenzoate dehydrogenase (EC 1.3.1.28), encoded by WP_085837212.1 or WP_085838045.1.
- 2,3-Dihydroxybenzoate + ATP + H+ -> (2,3-Dihydroxybenzoyl)adenylate + Diphosphate in the cytosol. 2,3-dihydroxybenzoate adenylate synthase (EC 2.7.7.58), encoded by WP_085837219.1.
- 3 (2,3-Dihydroxybenzoyl)adenylate + 3 L-seryl-AMP -> 6 AMP + Enterochelin + 9 H+ in the cytosol. Enterochelin synthase, no gene assigned.
- H+ + Octanoyl-ACP (n-C8:0ACP) -> Acyl carrier protein + Octanoate (protein bound) in the cytosol. Lipoyl(octanoyl) transferase, encoded by WP_085835925.1.
- [4Fe-4S] iron-sulfur cluster + 2 S-Adenosyl-L-methionine + H+ + NAD+ + Octanoate (protein bound) -> [2Fe-2S] iron-sulfur cluster + 2 5'-Deoxyadenosine + 2 Fe2+ + Lipoate (protein bound) + 2 L-Methionine + NADH in the cytosol. Lipoate synthase, encoded by WP_085836342.1.
- [2Fe-2S] iron-sulfur cluster + S-Adenosyl-L-methionine + Dethiobiotin -> [2Fe-1S] desulfurated iron-sulfur cluster + Biotin + 5'-Deoxyadenosine + H+ + L-Methionine in the cytosol. Biotin synthase, no gene assigned.
- [2Fe-1S] desulfurated iron-sulfur cluster + ATP + H2O + SufBCD scaffold complex + SufSE with bound sulfur -> ADP + 5 H+ + Phosphate + SufBCD with bound [2Fe-2S] cluster + SufSE sulfur acceptor complex in the cytosol. SUF [2Fe-2S] regeneration, encoded by WP_085836309.1 and WP_085836310.1 and WP_085836311.1 and WP_085836314.1 and WP_085836652.1.
- ATP + FADH2 + 2 Fe2+ + H2O + SufBCD with bound [2Fe-2S] cluster + 2 SufSE with bound sulfur -> ADP + FAD + 7 H+ + Phosphate + SufBCD with two bound [2Fe-2S] clusters + 2 SufSE sulfur acceptor complex in the cytosol. SUF [2Fe-2S] Synthesis II, no gene assigned.
- FADH2 + 2 H+ + SufBCD with two bound [2Fe-2S] clusters -> FAD + SufBCD with bound [4Fe-4S] cluster in the cytosol. SUF [4Fe-4S] Reduction, encoded by WP_085836310.1 and WP_085836311.1 and WP_085836314.1.
- 4 H+ + SufBCD with bound [4Fe-4S] cluster -> [4Fe-4S] iron-sulfur cluster + SufBCD scaffold complex in the cytosol. SUF [4Fe-4S] Transfer, encoded by WP_085836310.1 and WP_085836311.1 and WP_085836314.1 and WP_085836483.1.
- L-Cysteine + SufSE sulfur acceptor complex -> L-Alanine + SufSE with bound sulfur in the cytosol. SUF Cysteine desulfuration, encoded by WP_085836309.1 and WP_085836652.1.
- 4 H+ + SufBCD with bound [2Fe-2S] cluster -> [2Fe-2S] iron-sulfur cluster + SufBCD scaffold complex in the cytosol. SUF [2Fe-2S] Transfer, encoded by WP_085836310.1 and WP_085836311.1 and WP_085836314.1 and WP_085836483.1.
- 3-Methyl-2-oxobutanoate + H2O + 5,10-Methylenetetrahydrofolate -> 2-Dehydropantoate + 5,6,7,8-Tetrahydrofolate in the cytosol. 3-methyl-2-oxobutanoate hydroxymethyltransferase (EC 2.1.2.11), encoded by WP_085837059.1.
- 2-Dehydropantoate + H+ + NADPH -> NADP+ + (R)-Pantoate in the cytosol. 2-dehydropantoate 2-reductase (EC 1.1.1.169), encoded by WP_085835741.1.
- Beta-Alanine + ATP + (R)-Pantoate -> AMP + H+ + (R)-Pantothenate + Diphosphate in the cytosol. Pantothenate synthase (EC 6.3.2.1), encoded by WP_085837060.1.
- ATP + (R)-Pantothenate -> D-4'-Phosphopantothenate + ADP + H+ in the cytosol. Pantothenate kinase (EC 2.7.1.33), encoded by WP_085835703.1.
- D-4'-Phosphopantothenate + CTP + L-Cysteine -> N-((R)-4-Phosphopantothenoyl)-L-cysteine + CMP + H+ + Diphosphate in the cytosol. Phosphopantothenate-cysteine ligase (EC 6.3.2.5), encoded by WP_085837049.1.
- N-((R)-4-Phosphopantothenoyl)-L-cysteine + H+ -> CO2 + Pantetheine 4'-phosphate in the cytosol. Phosphopantothenoylcysteine decarboxylase (EC 4.1.1.36), encoded by WP_085837049.1.
- ATP + H+ + Pantetheine 4'-phosphate -> Dephospho-CoA + Diphosphate in the cytosol. Pantetheine-phosphate adenylyltransferase (EC 2.7.7.3), encoded by WP_085837858.1.
- ATP + Dephospho-CoA -> ADP + CoA + H+ in the cytosol. Dephospho-CoA kinase (EC 2.7.1.24), encoded by WP_085835334.1.
- H2O + NAD+ -> AMP + 2 H+ + NMN in the cytosol. NAD diphosphatase (EC 3.6.1.9), encoded by WP_085836231.1 or WP_085836666.1.
- ATP + H+ + NMN -> NAD+ + Diphosphate in the cytosol. Nicotinamide-nucleotide adenylyltransferase (EC 2.7.7.18), no gene assigned.
- ATP + NAD+ -> ADP + H+ + NADP+ in the cytosol. NAD kinase (EC 2.7.1.23), encoded by WP_085837936.1.
- H2O + NAD+ -> ADPribose + H+ + Nicotinamide in the cytosol. NAD nucleosidase (EC 3.5.1.-), no gene assigned.
- H2O + Nicotinamide -> Nicotinate + Ammonium in the cytosol. Nicotinamidase (EC 3.5.1.19), encoded by WP_085835008.1 or WP_085837229.1.
- ATP + H2O + Nicotinate + 5-Phospho-alpha-D-ribose 1-diphosphate -> ADP + Nicotinate D-ribonucleotide + Phosphate + Diphosphate in the cytosol. Nicotinic acid mononucleotide pyrophosphorylase (EC 6.3.4.21), encoded by WP_085835005.1.
- ATP + Deamino-NAD+ + Ammonium -> AMP + H+ + NAD+ + Diphosphate in the cytosol. NAD synthase (nh3) (EC 6.3.1.5), encoded by WP_085835865.1.
- ATP + Pyridoxal -> ADP + H+ + Pyridoxal 5'-phosphate in the cytosol. Pyridoxal kinase (EC 2.7.1.35), no gene assigned.
- ATP + N Ribosylnicotinamide C11H15N2O5 -> ADP + H+ + NMN in the cytosol. Ribosylnicotinamide kinase (EC 2.7.1.22), encoded by WP_085837872.1.
- ATP + H+ + L-Serine <-> Diphosphate + L-seryl-AMP in the cytosol. (L-seryl)adenylate synthase, encoded by WP_085837217.1.
- S-Adenosyl-L-methionine + NADPH + L-Tyrosine -> P-Cresol + 5'-Deoxyadenosine + Dehydroglycine + H+ + L-Methionine + NADP+ in the cytosol. Tyrosine lyase (EC 4.1.99.19), encoded by WP_085837746.1.

Genes: WP_085835794.1, WP_085835789.1, WP_085836573.1, WP_085837935.1, WP_085834949.1, WP_085837714.1, WP_085837744.1, WP_085836181.1, WP_085836534.1, WP_085836728.1, WP_085834867.1, WP_085836678.1, WP_085836681.1, WP_085836063.1, WP_085837238.1, WP_085838036.1, WP_085837212.1, WP_085838045.1, WP_085837219.1, WP_085836855.1, WP_085835350.1, WP_085835743.1, WP_085835830.1, WP_085834803.1, WP_085836729.1, WP_085835093.1, WP_085837349.1, WP_085834971.1, WP_085834997.1, WP_085836690.1, WP_085834838.1, WP_085835334.1, WP_085835741.1, WP_085836221.1, WP_085836516.1, WP_085837860.1, WP_085835614.1, WP_085835043.1, WP_085834848.1, WP_085835240.1, WP_085836491.1, WP_085837305.1, WP_085835112.1, WP_085835858.1, WP_085837897.1, WP_085835766.1, WP_085837042.1, WP_085835750.1, WP_085837353.1, WP_085835285.1, WP_085835799.1, WP_085836680.1, WP_085837749.1, WP_085835110.1, WP_085837210.1, WP_085837211.1, WP_085836315.1, WP_085835925.1, WP_085836342.1, WP_085836498.1, WP_085836335.1, WP_085837059.1, WP_085836231.1, WP_085836666.1, WP_085837936.1, WP_085835865.1, WP_085835005.1, WP_085835008.1, WP_085837229.1, WP_085836643.1, WP_085834948.1, WP_085837060.1, WP_085837830.1, WP_085835359.1, WP_085837797.1, WP_085835703.1, WP_085836281.1, WP_085837049.1, WP_085834874.1, WP_085837858.1, WP_085836642.1, WP_085835309.1, WP_085836062.1, WP_085837662.1, WP_085836064.1, WP_085837872.1, WP_085836309.1, WP_085836310.1, WP_085836311.1, WP_085836314.1, WP_085836652.1, WP_085836483.1, WP_085837217.1, WP_085835047.1, WP_085836640.1, WP_085837746.1, WP_085837747.1, WP_085836219.1, WP_085836357.1, WP_085836679.1

Subsystem: Cofactor and Prosthetic Group Biosynthesis